Protein biosynthesis > ribosome biogenesis > large ribosomal subunit (LSU) > LSU processome > pre-60S ribosomal subunit nuclear export > export factor (ARX1)
Allium sativum, MapMan bin assignment (PLAZA 5.0)

Identifier: 17.1.2.2.2.2
Parent bin: Protein biosynthesis > ribosome biogenesis > large ribosomal subunit (LSU) > LSU processome > pre-60S ribosomal subunit nuclear export

Genes assigned to this bin (1):
- Asa3G04713
